Pathway: Ubiquitin mediated proteolysis - Pogona vitticeps (central bearded dragon)
KEGG pathway pvt04120
Organism: Pogona vitticeps (central bearded dragon) (Eukaryotes > Animals > Reptiles > Squamata)
Derived from the reference map by orthology, which does not show that the pathway is active here.
Class: Genetic Information Processing > Folding, sorting and degradation

Protein ubiquitination plays an important role in eukaryotic cellular processes. It mainly functions as a signal for 26S proteasome dependent protein degradation. The addition of ubiquitin to proteins being degraded is performed by a reaction cascade consisting of three enzymes, named E1 (ubiquitin activating enzyme), E2 (ubiquitin conjugating enzyme), and E3 (ubiquitin ligase). Each E3 has specificity to its substrate, or proteins to be targeted by ubiquitination. Many E3s are discovered in eukaryotes and they are classified into four types: HECT type, U-box type, single RING-finger type, and multi-subunit RING-finger type. Multi-subunit RING-finger E3s are exemplified by cullin-Rbx E3s and APC/C. They consist of a RING-finger-containing subunit (RBX1 or RBX2) that functions to bind E2s, a scaffold-like cullin molecule, adaptor proteins, and a target recognizing subunit that binds substrates.

Genes:
- UBC (110087399): polyubiquitin-C [K08770]
- 110072526: ubiquitin-60S ribosomal protein L40-like [K02927]
- 110072527: ubiquitin-60S ribosomal protein L40 [K02927]
- RPS27A (110087081): ubiquitin-40S ribosomal protein S27a [K02977]
- UBA1 (110081138): ubiquitin-like modifier-activating enzyme 1 [K03178; EC 6.2.1.45]
- UBA7 (110077021): ubiquitin-like modifier-activating enzyme 7 isoform X1 [K03178; EC 6.2.1.45]
- SAE1 (110075721): SUMO-activating enzyme subunit 1 [K10684; EC 6.2.1.45]
- UBA2 (110081280): SUMO-activating enzyme subunit 2 [K10685; EC 6.2.1.45]
- UBA3 (110083321): NEDD8-activating enzyme E1 catalytic subunit isoform X1 [K10686; EC 6.2.1.64]
- UBA6 (110088964): ubiquitin-like modifier-activating enzyme 6 [K10699; EC 6.2.1.45]
- UBE2A (110090261): ubiquitin-conjugating enzyme E2 A isoform X1 [K10573; EC 2.3.2.23]
- UBE2B (110079397): ubiquitin-conjugating enzyme E2 B [K10574; EC 2.3.2.23]
- UBE2C (110086235): ubiquitin-conjugating enzyme E2 C [K06688; EC 2.3.2.23]
- UBE2D2 (110077451): ubiquitin-conjugating enzyme E2 D2 isoform X1 [K06689; EC 2.3.2.23]
- UBE2D1 (110073704): ubiquitin-conjugating enzyme E2 D1 isoform X1 [K06689; EC 2.3.2.23]
- UBE2D3 (110085334): ubiquitin-conjugating enzyme E2 D3 [K06689; EC 2.3.2.23]
- UBE2E2 (110086518): ubiquitin-conjugating enzyme E2 E2 [K20217; EC 2.3.2.23]
- UBE2E1 (110086535): ubiquitin-conjugating enzyme E2 E1 [K20217; EC 2.3.2.23]
- UBE2E3 (110086960): ubiquitin-conjugating enzyme E2 E3 isoform X1 [K20217; EC 2.3.2.23]
- UBE2F (110081891): NEDD8-conjugating enzyme UBE2F isoform X1 [K10687; EC 2.3.2.34]
- UBE2G1 (110089243): ubiquitin-conjugating enzyme E2 G1 isoform X1 [K10575; EC 2.3.2.23]
- UBE2G2 (110075826): ubiquitin-conjugating enzyme E2 G2 [K04555; EC 2.3.2.23]
- UBE2H (110091330): ubiquitin-conjugating enzyme E2 H [K10576; EC 2.3.2.23]
- UBE2I (110085005): SUMO-conjugating enzyme UBC9 [K10577]
- UBE2J1 (110076203): ubiquitin-conjugating enzyme E2 J1 isoform X1 [K10578; EC 2.3.2.23]
- UBE2J2 (110073283): ubiquitin-conjugating enzyme E2 J2 [K04554; EC 2.3.2.23]
- UBE2K (110075214): ubiquitin-conjugating enzyme E2 K isoform X1 [K04649; EC 2.3.2.23]
- UBE2L3 (110088658): ubiquitin-conjugating enzyme E2 L3 [K04552; EC 2.3.2.23]
- UBE2L6 (110071729): ubiquitin-conjugating enzyme E2 L3-like [K04552; EC 2.3.2.23]
- UBE2M (110091319): NEDD8-conjugating enzyme Ubc12 [K10579; EC 2.3.2.34]
- UBE2N (110091708): ubiquitin-conjugating enzyme E2 N isoform X1 [K10580; EC 2.3.2.23]
- UBE2O (110085899): (E3-independent) E2 ubiquitin-conjugating enzyme [K10581; EC 2.3.2.24]
- UBE2Q2 (110086844): ubiquitin-conjugating enzyme E2 Q2 [K10582; EC 2.3.2.23]
- UBE2Q1 (110081000): ubiquitin-conjugating enzyme E2 Q1 [K10582; EC 2.3.2.23]
- UBE2QL1 (110080027): ubiquitin-conjugating enzyme E2Q-like protein 1 [K10582; EC 2.3.2.23]
- CDC34 (110079286): ubiquitin-conjugating enzyme E2 R1 [K02207; EC 2.3.2.23]
- UBE2R2 (110080481): ubiquitin-conjugating enzyme E2 R2 [K02207; EC 2.3.2.23]
- UBE2S (110081872): ubiquitin-conjugating enzyme E2 S [K10583; EC 2.3.2.23]
- UBE2U (110090199): ubiquitin-conjugating enzyme E2 U isoform X1 [K10584; EC 2.3.2.23]
- UBE2W (110089643): ubiquitin-conjugating enzyme E2 W isoform X1 [K10688; EC 2.3.2.23, 2.3.2.25]
- UBE2Z (110090867): ubiquitin-conjugating enzyme E2 Z [K10585; EC 2.3.2.23]
- BIRC6 (110083924): baculoviral IAP repeat-containing protein 6 isoform X1 [K10586; EC 2.3.2.23]
- UBE3A (110087728): ubiquitin-protein ligase E3A isoform X1 [K10587; EC 2.3.2.26]
- UBE3B (110083432): ubiquitin-protein ligase E3B [K10588; EC 2.3.2.26]
- UBE3C (110071901): ubiquitin-protein ligase E3C isoform X1 [K10589; EC 2.3.2.26]
- SMURF2 (110073327): E3 ubiquitin-protein ligase SMURF2 [K04678; EC 2.3.2.26]
- SMURF1 (110087204): E3 ubiquitin-protein ligase SMURF1 [K04678; EC 2.3.2.26]
- ITCH (110085919): E3 ubiquitin-protein ligase Itchy homolog isoform X1 [K05632; EC 2.3.2.26]
- WWP1 (110085122): NEDD4-like E3 ubiquitin-protein ligase WWP1 isoform X1 [K05633; EC 2.3.2.26]
- WWP2 (110076252): NEDD4-like E3 ubiquitin-protein ligase WWP2 isoform X1 [K05630; EC 2.3.2.26]
- TRIP12 (110078444): E3 ubiquitin-protein ligase TRIP12 [K10590; EC 2.3.2.26]
- NEDD4 (110074532): E3 ubiquitin-protein ligase NEDD4 [K10591; EC 2.3.2.26]
- NEDD4L (110085068): E3 ubiquitin-protein ligase NEDD4-like isoform X1 [K13305; EC 2.3.2.26]
- HUWE1 (110078623): E3 ubiquitin-protein ligase HUWE1 isoform X1 [K10592; EC 2.3.2.26]
- UBR5 (110073809): E3 ubiquitin-protein ligase UBR5 isoform X1 [K10593; EC 2.3.2.26]
- HERC1 (110074517): LOW QUALITY PROTEIN: probable E3 ubiquitin-protein ligase HERC1 [K10594; EC 2.3.2.26]
- HERC2 (110080685): E3 ubiquitin-protein ligase HERC2 isoform X1 [K10595; EC 2.3.2.26]
- HERC3 (110080519): probable E3 ubiquitin-protein ligase HERC3 [K10614; EC 2.3.2.26]
- HERC4 (110087594): probable E3 ubiquitin-protein ligase HERC4 isoform X1 [K10615; EC 2.3.2.26]
- UBE4A (110079187): ubiquitin conjugation factor E4 A isoform X1 [K10596; EC 2.3.2.27]
- UBE4B (110073246): ubiquitin conjugation factor E4 B isoform X1 [K10597; EC 2.3.2.27]
- STUB1 (110089421): E3 ubiquitin-protein ligase CHIP [K09561; EC 2.3.2.27]
- PPIL2 (110088659): peptidyl-prolyl cis-trans isomerase-like 2 [K10598; EC 5.2.1.8]
- PRPF19 (110078367): pre-mRNA-processing factor 19 [K10599; EC 2.3.2.27]
- UBOX5 (110091672): RING finger protein 37 [K10600; EC 2.3.2.27]
- MDM2 (110075109): E3 ubiquitin-protein ligase Mdm2 [K06643; EC 2.3.2.27]
- CBL (110078535): E3 ubiquitin-protein ligase CBL [K04707; EC 2.3.2.27]
- CBLB (110087890): E3 ubiquitin-protein ligase CBL-B isoform X1 [K22517; EC 2.3.2.27]
- CBLC (110089435): E3 ubiquitin-protein ligase CBL-C [K22518; EC 2.3.2.27]
- PRKN (110087285): E3 ubiquitin-protein ligase parkin isoform X1 [K04556; EC 2.3.2.31]
- SIAH1 (110076296): E3 ubiquitin-protein ligase SIAH1 isoform X1 [K04506; EC 2.3.2.27]
- PML (110084440): protein PML isoform X1 [K10054; EC 2.3.2.-]
- TRAF6 (110090250): TNF receptor-associated factor 6 [K03175; EC 2.3.2.27]
- MAP3K1 (110085400): mitogen-activated protein kinase kinase kinase 1 [K04416; EC 2.7.11.25]
- COP1 (110090311): E3 ubiquitin-protein ligase RFWD2 [K10143; EC 2.3.2.27]
- BIRC2 (110080243): baculoviral IAP repeat-containing protein 2 [K16060]
- XIAP (110088616): E3 ubiquitin-protein ligase XIAP isoform X1 [K04725; EC 2.3.2.27]
- BIRC7 (110090030): baculoviral IAP repeat-containing protein 7 [K16061]
- PIAS1 (110086897): E3 SUMO-protein ligase PIAS1 isoform X1 [K04706; EC 2.3.2.-]
- PIAS2 (110085936): E3 SUMO-protein ligase PIAS2 [K16063; EC 2.3.2.-]
- PIAS3 (110088121): E3 SUMO-protein ligase PIAS3 isoform X1 [K16064; EC 2.3.2.-]
- PIAS4 (110072483): E3 SUMO-protein ligase PIAS4 [K16065; EC 2.3.2.27]
- SYVN1 (110083748): E3 ubiquitin-protein ligase synoviolin isoform X1 [K10601; EC 2.3.2.27]
- NHLRC1 (110081675): E3 ubiquitin-protein ligase NHLRC1 [K10602; EC 2.3.2.27]
- AIRE (110075811): autoimmune regulator [K10603]
- MGRN1 (110089109): E3 ubiquitin-protein ligase MGRN1 [K10604; EC 2.3.2.27]
- BRCA1 (110080303): breast cancer type 1 susceptibility protein [K10605; EC 2.3.2.27]
- FANCL (110091482): LOW QUALITY PROTEIN: E3 ubiquitin-protein ligase FANCL [K10606; EC 2.3.2.27]
- MID1 (110075474): E3 ubiquitin-protein ligase Midline-1 [K08285; EC 2.3.2.27]
- TRIM32 (110089226): E3 ubiquitin-protein ligase TRIM32 [K10607; EC 2.3.2.27]
- TRIM37 (110075508): E3 ubiquitin-protein ligase TRIM37 [K10608; EC 2.3.2.27]
- RBX1 (110076073): E3 ubiquitin-protein ligase RBX1 [K03868; EC 2.3.2.32]
- CUL1 (110088676): cullin-1 isoform X1 [K03347]
- SKP1 (110079401): S-phase kinase-associated protein 1 [K03094]
- BTRC (110077581): F-box/WD repeat-containing protein 1A isoform X1 [K03362]
- FBXW11 (110078955): F-box/WD repeat-containing protein 11 isoform X1 [K03362]
- SKP2 (110080059): S-phase kinase-associated protein 2 [K03875]
- 110078117: F-box/WD repeat-containing protein 7-like [K10260]
- FBXW7 (110072760): F-box/WD repeat-containing protein 7 isoform X1 [K10260]
- FBXO2 (110073218): F-box only protein 2-like [K10099]
- FBXO4 (110073889): F-box only protein 4 [K10291]
- CUL2 (110082690): cullin-2 isoform X1 [K03870]
- ELOC (110089664): elongin-C [K03872]
- ELOB (110088367): elongin-B isoform X1 [K03873]
- VHL (110077876): von Hippel-Lindau disease tumor suppressor [K03871]
- CUL3 (110079968): cullin-3 isoform X1 [K03869]
- KEAP1 (110081732): kelch-like ECH-associated protein 1 [K10456]
- KLHL13 (110080179): kelch-like protein 13 isoform X1 [K10447]
- 110078850: kelch-like protein 9 [K10447]
- 110079818: rho-related BTB domain-containing protein 2-like [K07868]
- RHOBTB2 (110072185): rho-related BTB domain-containing protein 2 isoform X1 [K07868]
- RHOBTB1 (110090862): rho-related BTB domain-containing protein 1 isoform X1 [K07868]
- CUL4B (110089988): cullin-4B [K10609]
- CUL4A (110074107): cullin-4A [K10609]
- DDB1 (110078318): DNA damage-binding protein 1 isoform X1 [K10610]
- DDB2 (110081991): DNA damage-binding protein 2 isoform X1 [K10140]
- ERCC8 (110073973): DNA excision repair protein ERCC-8 isoform X1 [K10570]
- DET1 (110072965): DET1 homolog isoform X1 [K10571]
- RNF7 (110078457): RING-box protein 2 isoform X1 [K10611]
- CUL5 (110084078): cullin-5 isoform X1 [K10612]
- SOCS1 (110087059): suppressor of cytokine signaling 1 [K04694]
- 110078594: suppressor of cytokine signaling 3-like [K04696]
- SOCS3 (110090429): suppressor of cytokine signaling 3 [K04696]
- FBXW8 (110090102): F-box/WD repeat-containing protein 8 isoform X1 [K10264]
- ANAPC11 (110090598): anaphase-promoting complex subunit 11 [K03358]
- ANAPC2 (110087456): anaphase-promoting complex subunit 2 [K03349]
- CDC20 (110073711): cell division cycle protein 20 homolog isoform X1 [K03363]
- FZR1 (110079275): fizzy-related protein homolog [K03364]
- ANAPC1 (110087010): anaphase-promoting complex subunit 1 [K03348]
- CDC27 (110082049): cell division cycle protein 27 homolog isoform X1 [K03350]
- ANAPC4 (110072252): anaphase-promoting complex subunit 4 isoform X1 [K03351]
- ANAPC5 (110083821): anaphase-promoting complex subunit 5 [K03352]
- CDC16 (110074143): cell division cycle protein 16 homolog [K03353]
- ANAPC7 (110083857): anaphase-promoting complex subunit 7 isoform X1 [K03354]
- CDC23 (110077214): cell division cycle protein 23 homolog [K03355]
- ANAPC10 (110073634): anaphase-promoting complex subunit 10 isoform X1 [K03357]
- CDC26 (110082954): anaphase-promoting complex subunit CDC26 [K03359]
- ANAPC13 (110075282): anaphase-promoting complex subunit 13 [K12456]
- ANAPC15 (110078165): anaphase-promoting complex subunit 15 isoform X1 [K25228]
- ANAPC16 (110073693): anaphase-promoting complex subunit 16 [K25229]

Related pathways:
- Proteasome
